Phospholipid metabolism in Shewanella violacea DSS12

Class: Lipid metabolism. Proteins placed by automatic annotation (unreviewed entries).

Member: acyl phosphate:glycerol-3-phosphate acyltransferase (EC 2.3.1.275). Genes: plsY (SVI_0883, D4ZGQ5)
  an acyl phosphate + sn-glycerol 3-phosphate = a 1-acyl-sn-glycero-3-phosphate + phosphate [RHEA:34075]
Member: phosphate acyltransferase (EC 2.3.1.274). Genes: plsX (SVI_2546, D4ZLG8)
  a fatty acyl-[ACP] + phosphate = an acyl phosphate + holo-[ACP] [RHEA:42292]
